Ubiquinone and other terpenoid-quinone biosynthesis in Desulfurococcus amylolyticus DSM 16532
Subsystem of KBase model GCF_000231015.2, a genome-scale metabolic model of Desulfurococcus amylolyticus DSM 16532. It holds 13 reactions and 1 gene.
The model file names no subsystems; reactions are grouped by the subsystem or pathway that their identifiers have in BiGG, VMH, KEGG or MetaCyc, so a group may be only a fragment of its pathway.

1. L-Tyrosine:2-oxoglutarate aminotransferase (rxn00527_c0), EC 2.6.1.1, 2.6.1.5, 2.6.1.57
   2-Oxoglutarate + L-Tyrosine <-> L-Glutamate + p-hydroxyphenylpyruvate  (cytosol)
   Genes: DESFE_RS02945

2. Chorismate hydroxymutase (rxn01258_c0), EC 5.4.4.2, 5.4.99.6
   Chorismate -> Isochorismate  (cytosol)

3. rxn03397_c0, EC 2.1.1.201
   S-Adenosyl-L-methionine + 2-Octaprenyl-6-methoxy-1,4-benzoquinone -> S-Adenosyl-homocysteine + H+ + 2-Octaprenyl-3-methyl-6-methoxy-1,4-benzoquinone  (cytosol)

4. 2-Octaprenyl-3-methyl-6-methoxy-1,4-benzoquinone ,NADPH2:oxygen oxidoreductase (rxn04139_c0), EC 1.14.13.-
   NADPH + O2 + H+ + 2-Octaprenyl-3-methyl-6-methoxy-1,4-benzoquinone -> H2O + NADP + 2-Octaprenyl-3-methyl-5-hydroxy-6-methoxy-1,4-benzoquinone  (cytosol)

5. 3-demethylubiquinone-9 3-o-methyltransferase (rxn11946_c0), EC 2.1.1.64
   S-Adenosyl-L-methionine + 2-Octaprenyl-3-methyl-5-hydroxy-6-methoxy-1,4-benzoquinone -> S-Adenosyl-homocysteine + H+ + Ubiquinone-8  (cytosol)

6. all-trans-octaprenyl-diphosphate:4-hydroxybenzoate 3-octaprenyltransferase (rxn03893_c0), EC 2.5.1.-, 2.5.1.39
   4-Hydroxybenzoate + Farnesylfarnesylgeraniol -> PPi + H+ + 3-Octaprenyl-4-hydroxybenzoate  (cytosol)

7. 3-octaprenyl-4-hydroxybenzoate carboxy-lyase (rxn03393_c0), EC 4.1.1.-
   H+ + 3-Octaprenyl-4-hydroxybenzoate -> CO2 + 2-Octaprenylphenol  (cytosol)

8. rxn03394 (rxn03394_c0), EC 1.14.13.-
   NADPH + O2 + H+ + 2-Octaprenylphenol -> H2O + NADP + 2-Octaprenyl-6-hydroxyphenol  (cytosol)

9. S-adenosyl-L-methionine:3-(all-trans-octaprenyl)benzene-1,2-diol 2-O-methyltransferase (rxn03395_c0), EC 2.1.1.222
   S-Adenosyl-L-methionine + 2-Octaprenyl-6-hydroxyphenol -> S-Adenosyl-homocysteine + H+ + 2-Octaprenyl-6-methoxyphenol  (cytosol)

10. 4-Hydroxyphenylpyruvate:oxygen oxidoreductase (hydroxylating,decarboxylating) (rxn01827_c0), EC 1.13.11.27
   CO2 + Homogentisate -> O2 + p-hydroxyphenylpyruvate  (cytosol)

11. (1R,6R)-6-hydroxy-2-succinylcyclohexa-2,4-diene-1-carboxylate hydrolyase (2-succinylbenzoate-forming) (rxn02832_c0), EC 4.2.1.113
   SHCHC -> H2O + Succinylbenzoate  (cytosol)

12. O-Succinylbenzoate:CoA ligase (AMP-forming) (rxn02831_c0), EC 6.2.1.26
   ATP + CoA + Succinylbenzoate -> PPi + AMP + H+ + Succinylbenzoyl-CoA  (cytosol)

13. O-Succinylbenzoyl-CoA 1,4-dihydroxy-2-naphthoate-lyase (rxn02898_c0), EC 4.1.3.36
   Succinylbenzoyl-CoA -> CoA + 1-4-Dihydroxy-2-naphthoate  (cytosol)